Organism: Magnolia biondii
Source: MapMan bin assignment (PLAZA 5.0)

Genes assigned to this bin (1):
- MBI14_g08060_MAGBIO

MapMan bin: Protein biosynthesis > ribosome biogenesis > small ribosomal subunit (SSU) > SSU processome > pre-40S ribosomal subunit nuclear assembly > UtpC module > assembly factor (UTP22)
Identifier: 17.1.3.2.1.4.1
Parent bin: Protein biosynthesis > ribosome biogenesis > small ribosomal subunit (SSU) > SSU processome > pre-40S ribosomal subunit nuclear assembly > UtpC module
